# PS

Organism: Chlamydomonas reinhardtii
Source: MapMan bin assignment (MapMan 3, JGI v5.5)

PS > lightreaction (135):
CHLRE_01g000350v5 CHLRE_01g007850v5 CHLRE_01g031100v5 CHLRE_01g049600v5 CHLRE_01g051500v5 CHLRE_01g052400v5 CHLRE_01g066917v5 CHLRE_02g073850v5 CHLRE_02g082500v5 CHLRE_02g105650v5 CHLRE_02g110750v5 CHLRE_02g111450v5 CHLRE_02g119550v5 CHLRE_02g143550v5 CHLRE_03g145247v5 CHLRE_03g145427v5 CHLRE_03g146167v5 CHLRE_03g156900v5 CHLRE_03g164000v5 CHLRE_03g172500v5 CHLRE_03g179700v5 CHLRE_03g182150v5 CHLRE_03g182551v5 CHLRE_03g184550v5 CHLRE_03g193900v5
CHLRE_03g198850v5 CHLRE_03g198950v5 CHLRE_04g211850v5 CHLRE_04g232104v5 CHLRE_05g238332v5 CHLRE_05g238364v5 CHLRE_05g240750v5 CHLRE_05g242400v5 CHLRE_05g243800v5 CHLRE_06g251150v5 CHLRE_06g256250v5 CHLRE_06g259900v5 CHLRE_06g261000v5 CHLRE_06g268600v5 CHLRE_06g272650v5 CHLRE_06g277400v5 CHLRE_06g278144v5 CHLRE_06g278213v5 CHLRE_06g280150v5 CHLRE_06g283050v5 CHLRE_06g283950v5 CHLRE_06g284200v5 CHLRE_06g284250v5 CHLRE_06g285250v5 CHLRE_07g319100v5
CHLRE_07g328200v5 CHLRE_07g329000v5 CHLRE_07g330250v5 CHLRE_07g334550v5 CHLRE_07g340200v5 CHLRE_07g344950v5 CHLRE_07g350750v5 CHLRE_08g358350v5 CHLRE_08g362900v5 CHLRE_08g365900v5 CHLRE_08g367400v5 CHLRE_08g367500v5 CHLRE_08g372450v5 CHLRE_09g388356v5 CHLRE_09g389578v5 CHLRE_09g393173v5 CHLRE_09g394325v5 CHLRE_09g394850v5 CHLRE_09g396213v5 CHLRE_09g404000v5 CHLRE_09g412100v5 CHLRE_10g420350v5 CHLRE_10g425900v5 CHLRE_10g433950v5 CHLRE_10g440450v5
CHLRE_10g446350v5 CHLRE_10g452050v5 CHLRE_10g454734v5 CHLRE_10g456300v5 CHLRE_11g467569v5 CHLRE_11g467573v5 CHLRE_11g467689v5 CHLRE_11g481450v5 CHLRE_12g483700v5 CHLRE_12g486300v5 CHLRE_12g493150v5 CHLRE_12g508750v5 CHLRE_12g509050v5 CHLRE_12g519300v5 CHLRE_12g546150v5 CHLRE_12g548400v5 CHLRE_12g548950v5 CHLRE_12g550702v5 CHLRE_12g550850v5 CHLRE_12g558900v5 CHLRE_12g560950v5 CHLRE_13g562550v5 CHLRE_14g626700v5 CHLRE_14g626750v5 CHLRE_16g651050v5
CHLRE_16g655150v5 CHLRE_16g658400v5 CHLRE_16g665250v5 CHLRE_16g670950v5 CHLRE_16g673650v5 CHLRE_16g678851v5 CHLRE_16g679250v5 CHLRE_16g687900v5 CHLRE_17g702500v5 CHLRE_17g720250v5 CHLRE_17g724300v5 CHLRE_17g740950v5 CHLRE_18g748397v5 Cre-1.g2716958 Cre-1.g2716959 Cre-1.g2716961 Cre-1.g2716963 Cre-1.g2716972 Cre-1.g2716983 Cre-1.g2716987 Cre-1.g2716989 Cre-1.g2716990 Cre-1.g2716994 Cre-1.g2717000 Cre-1.g2717002
Cre-1.g2717008 Cre-1.g2717009 Cre-1.g2717017 Cre-1.g2717021 Cre-1.g2717030 Cre-1.g2717031 Cre-1.g2717034 Cre-1.g2717038 Cre-1.g2717041 Cre-1.g2717046

PS > calvin cycle (14):
- CHLRE_17g718950v5 (uncharacterized protein)
- CHLRE_16g661350v5 (uncharacterized protein)
- CHLRE_16g649700v5 (uncharacterized protein)
- CHLRE_17g699600v5 (uncharacterized protein)
- CHLRE_08g380250v5 (uncharacterized protein)
- Cre-1.g2717040
- CHLRE_12g511900v5 (uncharacterized protein)
- CHLRE_02g120100v5 (uncharacterized protein)
- CHLRE_12g510650v5 (uncharacterized protein)
- CHLRE_04g229300v5 (uncharacterized protein)
- CHLRE_12g554800v5 (uncharacterized protein)
- CHLRE_05g234550v5 (uncharacterized protein)
- CHLRE_03g185550v5 (uncharacterized protein)
- CHLRE_02g120150v5 (uncharacterized protein)

PS > carbon concentrating mechanism (41):
CHLRE_06g307500v5, CHLRE_17g717900v5, CHLRE_13g592400v5, CHLRE_09g396100v5, CHLRE_14g620702v5, CHLRE_12g549000v5, CHLRE_04g223250v5, CHLRE_04g217952v5, CHLRE_04g222800v5, CHLRE_06g299150v5, CHLRE_06g278162v5, CHLRE_05g238650v5, CHLRE_06g281600v5, CHLRE_12g553350v5, CHLRE_09g398900v5, CHLRE_14g620600v5, CHLRE_10g452800v5, CHLRE_10g451752v5, CHLRE_03g162800v5, CHLRE_03g179800v5, CHLRE_16g654050v5, CHLRE_17g696500v5, CHLRE_04g231712v5, CHLRE_06g260250v5, CHLRE_17g717950v5,
CHLRE_03g185950v5, CHLRE_06g309000v5, CHLRE_02g094450v5, CHLRE_09g404201v5, CHLRE_17g717850v5, CHLRE_17g718000v5, CHLRE_05g238600v5, CHLRE_17g729101v5, CHLRE_11g480451v5, CHLRE_10g436550v5, CHLRE_02g078804v5, CHLRE_11g480400v5, CHLRE_12g506750v5, CHLRE_24g755997v5, CHLRE_12g492600v5, CHLRE_02g078777v5

PS > photorespiration (4):
CHLRE_03g171300v5, CHLRE_06g253350v5, CHLRE_06g288700v5, CHLRE_12g542300v5

Identifier: 1
Child terms with annotated genes: PS > lightreaction (135); PS > calvin cycle (14); PS > carbon concentrating mechanism (41); PS > photorespiration (4)
